Oxidative phosphorylation - Caenibius sp. WL
KEGG pathway caen00190
Organism: Caenibius sp. WL (Prokaryotes > Bacteria > Alphaproteobacteria > Caenibius)
Projected from a reference pathway through KEGG orthologs, so not all of it need apply to this organism.
Only part of this genome's gene assignments is listed here.
Class: Metabolism > Energy metabolism

[Reactions]
  Succinate + Quinone => Fumarate + Hydroquinone. Quinone + Succinate <=> Hydroquinone + Fumarate (R02164, EC 1.3.5.1). Catalysed by succinate dehydrogenase flavoprotein subunit: sdhA (K5X80_09335); succinate dehydrogenase iron-sulfur subunit: K5X80_09605; succinate dehydrogenase cytochrome b subunit: sdhC (K5X80_09325); succinate dehydrogenase membrane anchor subunit: sdhD (K5X80_09330).
  Ubiquinone + NADH + H+ => Ubiquinol + NAD+. Ubiquinone + NADH + H+ + 4 H+ <=> Ubiquinol + NAD+ + 4 H+ (R11945, EC 7.1.1.2). Catalysed by NADH-quinone oxidoreductase subunit A: ndhC (K5X80_00440), K5X80_09670; NADH-quinone oxidoreductase subunit B: K5X80_09675; NADH-quinone oxidoreductase subunit C: K5X80_09680; NADH-quinone oxidoreductase subunit D: K5X80_09685; NADH-quinone oxidoreductase subunit E: K5X80_09700; NADH-quinone oxidoreductase subunit F: nuoF (K5X80_09705); NADH-quinone oxidoreductase subunit G: nuoG (K5X80_09710); NADH-quinone oxidoreductase subunit H: nuoH (K5X80_09715); NADH-quinone oxidoreductase subunit I: nuoI (K5X80_09720); NADH-quinone oxidoreductase subunit J: K5X80_09725; NADH-quinone oxidoreductase subunit K: nuoK (K5X80_09730); NADH-quinone oxidoreductase subunit L: nuoL (K5X80_09735); NADH-quinone oxidoreductase subunit M: K5X80_09740; NADH-quinone oxidoreductase subunit N: nuoN (K5X80_09745).

[Other genes on the map]
  ccoN (K5X80_10700): cytochrome-c oxidase, cbb3-type subunit I [K00404; EC 7.1.1.9]
  ccoO (K5X80_10705): cytochrome c oxidase cbb3-type subunit II [K00405]
  ccoP (K5X80_10715): cytochrome c oxidase cbb3-type subunit III [K00406]
  petA (K5X80_01875): ubiquinol-cytochrome c reductase iron-sulfur subunit [K00411; EC 7.1.1.8]
  K5X80_01870: cytochrome b/b6 [K00412]
  K5X80_06950: RNA degradosome polyphosphate kinase [K00937; EC 2.7.4.1]
  ppa (K5X80_06095): inorganic diphosphatase [K01507; EC 3.6.1.1]
  atpA (K5X80_07710): F0F1 ATP synthase subunit alpha [K02111; EC 7.1.2.2, 7.2.2.1]
  atpD (K5X80_07700): F0F1 ATP synthase subunit beta [K02112; EC 7.1.2.2, 7.2.2.1]
  K5X80_07695: ATP synthase F1 subunit epsilon [K02114]
  K5X80_12150: heme o synthase [K02257; EC 2.5.1.141]
  K5X80_02440: COX15/CtaA family protein [K02259; EC 1.17.99.9]
  ctaD (K5X80_12155): cytochrome c oxidase subunit I [K02274; EC 7.1.1.9]
  coxB (K5X80_12160): cytochrome c oxidase subunit II [K02275; EC 7.1.1.9]
  K5X80_12135: cytochrome c oxidase subunit 3 [K02276; EC 7.1.1.9]
  cyoA (K5X80_06450): ubiquinol oxidase subunit II [K02297; EC 7.1.1.3]
  cyoB (K5X80_06445): cytochrome o ubiquinol oxidase subunit I [K02298; EC 7.1.1.3]
  cyoC (K5X80_06440): cytochrome o ubiquinol oxidase subunit III [K02299]
  cyoD (K5X80_06435): cytochrome o ubiquinol oxidase subunit IV [K02300]

[Modules complete in this genome]
  Cytochrome c oxidase, cbb3-type (M00156)
  NADH:quinone oxidoreductase, prokaryotes (M00144)
  Succinate dehydrogenase, prokaryotes (M00149)
  Cytochrome bc1 complex respiratory unit (M00151)
  Cytochrome c oxidase, prokaryotes (M00155)
  Cytochrome o ubiquinol oxidase (M00417)
  F-type ATPase, prokaryotes and chloroplasts (M00157)
